Selenocysteinyl-tRNA(Sec) biosynthesis in Legionella septentrionalis

Class: Aminoacyl-tRNA biosynthesis. Proteins placed by automatic annotation (unreviewed entries).

Sub-pathway: L-seryl-tRNA(Sec) from L-serine and tRNA(Sec)
Step 1 of 1: serine--tRNA ligase (EC 6.1.1.11). Genes: serS (EKM59_06375, A0A433JJ87)
  tRNA(Ser) + L-serine + ATP = L-seryl-tRNA(Ser) + AMP + diphosphate + H(+) [RHEA:12292]
  tRNA(Sec) + L-serine + ATP = L-seryl-tRNA(Sec) + AMP + diphosphate + H(+) [RHEA:42580]
